# C5-Branched dibasic acid metabolism - Streptantibioticus cattleyicolor NRRL 8057 = DSM 46488
KEGG pathway sct00660
Organism: Streptantibioticus cattleyicolor NRRL 8057 = DSM 46488 (Prokaryotes > Bacteria > Actinomycetota > Streptantibioticus)
Derived from the reference map by orthology, which does not show that the pathway is active here.
Class: Metabolism > Carbohydrate metabolism

Isoleucine biosynthesis, pyruvate => 2-oxobutanoate (module M00535, partly present)
Step 1: Pyruvate => (R)-2-Methylmalate. Reaction R07399. No gene is listed for this step.
Step 2: (R)-2-Methylmalate <=> 2-Methylmaleate. (R)-2-Methylmalate <=> 2-Methylmaleate + H2O (R03896, EC 4.2.1.35). Catalysed by 3-isopropylmalate/(R)-2-methylmalate dehydratase large subunit: leuC (SCAT_4386), leuC (SCAT_p1680); 3-isopropylmalate/(R)-2-methylmalate dehydratase small subunit: leuD (SCAT_4387), leuD (SCAT_p1679).
Step 3: 2-Methylmaleate <=> D-erythro-3-Methylmalate. 2-Methylmaleate + H2O <=> D-erythro-3-Methylmalate (R03898, EC 4.2.1.35). Catalysed by 3-isopropylmalate/(R)-2-methylmalate dehydratase large subunit: leuC; 3-isopropylmalate/(R)-2-methylmalate dehydratase small subunit: leuD.
Step 4: D-erythro-3-Methylmalate <=> 2-Oxobutanoate. 2-Oxobutanoate + CO2 + NADH + H+ <=> D-erythro-3-Methylmalate + NAD+ (R00994, EC 1.1.1.85). Catalysed by 3-isopropylmalate dehydrogenase: leuB (SCAT_4354).

Further reactions
Pyruvate => (S)-2-Acetolactate. (S)-2-Acetolactate + CO2 <=> 2 Pyruvate (R00226, EC 2.2.1.6). Catalysed by acetolactate synthase I/II/III large subunit: ilvB (SCAT_0190), ilvB (SCAT_4337); acetolactate synthase I/III small subunit: ilvH (SCAT_4338).
L-threo-3-Methylaspartate <=> L-Glutamate (R00262, EC 5.4.99.1). Catalysed by methylaspartate mutase sigma subunit: SCAT_p1371; methylaspartate mutase epsilon subunit: SCAT_p1372.
Propanoyl-CoA + Glyoxylate <=> L-erythro-3-Methylmalyl-CoA (R00934, EC 4.1.3.24). Catalysed by malyl-CoA/(S)-citramalyl-CoA lyase: SCAT_4364.
Itaconate <=> Itaconyl-CoA. ATP + Itaconate + CoA <=> ADP + Orthophosphate + Itaconyl-CoA (R02404, EC 6.2.1.5). Catalysed by succinyl-CoA synthetase alpha subunit: sucD (SCAT_3703); succinyl-CoA synthetase beta subunit: sucC (SCAT_3702).
(3S)-Citramalyl-CoA <=> Pyruvate. (3S)-Citramalyl-CoA <=> Acetyl-CoA + Pyruvate (R00237, EC 4.1.3.25). Catalysed by malyl-CoA/(S)-citramalyl-CoA lyase: SCAT_4364.
